Organism: Actinorugispora endophytica. Proteins placed by automatic annotation (unreviewed entries).

Sub-pathway: (S)-malate from fumarate
Step 1 of 1: fumarate hydratase (EC 4.2.1.2). Genes: fumC (EV190_101129, A0A4R6V3R2)
  (S)-malate = fumarate + H2O [RHEA:12460]

Sub-pathway: isocitrate from oxaloacetate
Step 2 of 2: aconitate hydratase (EC 4.2.1.3). Genes: EV190_11538 (A0A4R6UQQ0)
  citrate = D-threo-isocitrate [RHEA:10336]

Sub-pathway: succinyl-CoA from 2-oxoglutarate (dehydrogenase route)
Step 1 of 1: dihydrolipoyllysine-residue succinyltransferase (EC 2.3.1.61); oxoglutarate dehydrogenase (succinyl-transferring) (EC 1.2.4.2). Genes: EV190_10322 (A0A4R6V0M4)
  N(6)-[(R)-dihydrolipoyl]-L-lysyl-[protein] + succinyl-CoA = N(6)-[(R)-S(8)-succinyldihydrolipoyl]-L-lysyl-[protein] + CoA [RHEA:15213]
  N(6)-[(R)-lipoyl]-L-lysyl-[protein] + 2-oxoglutarate + H(+) = N(6)-[(R)-S(8)-succinyldihydrolipoyl]-L-lysyl-[protein] + CO2 [RHEA:12188]

Sub-pathway: succinate from succinyl-CoA (ligase route)
Step 1 of 1: succinate--CoA ligase (ADP-forming) (EC 6.2.1.5); succinate--CoA ligase (GDP-forming) (EC 6.2.1.4). Genes: sucC (EV190_1334, A0A4R6UFJ1), sucD (EV190_1335, A0A4R6UI99)
  succinate + ATP + CoA = succinyl-CoA + ADP + phosphate [RHEA:17661]
  GTP + succinate + CoA = succinyl-CoA + GDP + phosphate [RHEA:22120]

Not placed at a step:
Other members. Genes: EV190_101454 (A0A4R6V495)

Pathway: tricarboxylic acid cycle (carbohydrate metabolism) in Actinorugispora endophytica.
